1,6-anhydro-N-acetylmuramate degradation in Nitrosomonas oligotropha

Class: Amino-sugar metabolism. Proteins placed by automatic annotation (unreviewed entries).

Member: anhydro-N-acetylmuramic acid kinase (EC 2.7.1.170). Genes: anmK (SAMN05216333_10685, A0A1H8MZC7)
  1,6-anhydro-N-acetyl-beta-muramate + ATP + H2O = N-acetyl-D-muramate 6-phosphate + ADP + H(+) [RHEA:24952]
